EMBL GEMs Marinilactibacillus piezotolerans Marseille P2378: Transport, Outer Membrane Porin
Organism: Marinilactibacillus piezotolerans Marseille P2378
58 reactions and 3 genes.
The model file names no subsystems; reactions are grouped by the subsystem or pathway that their identifiers have in BiGG, VMH, KEGG or MetaCyc, so a group may be only a fragment of its pathway.

- 2',3'-Cyclic AMP [extracellular space] ⇌ 2',3'-Cyclic AMP [periplasm]. 23cAMP transport via diffusion (extracellular to periplasm), no gene assigned.
- 2',3'-Cyclic CMP [extracellular space] ⇌ 2',3'-Cyclic CMP [periplasm]. 23cCMP transport via diffusion (extracellular to periplasm), no gene assigned.
- 2',3'-Cyclic GMP [extracellular space] ⇌ 2',3'-Cyclic GMP [periplasm]. 23cGMP transport via diffusion (extracellular to periplasm), no gene assigned.
- 2',3'-Cyclic UMP [extracellular space] ⇌ 2',3'-Cyclic UMP [periplasm]. 23cUMP transport via diffusion (extracellular to periplasm), no gene assigned.
- L-alanine-D-glutamate-meso-2,6-diaminoheptanedioate-D-alanine [extracellular space] ⇌ L-alanine-D-glutamate-meso-2,6-diaminoheptanedioate-D-alanine [periplasm]. LalaDgluMdapDala (pentapeptide) transport via diffusion (extracellular to periplasm), no gene assigned.
- Acetate [extracellular space] ⇌ Acetate [periplasm]. Acetate transport via diffusion (extracellular to periplasm), encoded by WP_080146593.1.
- Adenine [extracellular space] ⇌ Adenine [periplasm]. Adenine transport via diffusion (extracellular to periplasm), no gene assigned.
- N-Acetyl-D-glucosamine(anhydrous)N-Acetylmuramic acid [extracellular space] ⇌ N-Acetyl-D-glucosamine(anhydrous)N-Acetylmuramic acid [periplasm]. GlcNAc-anhMurNAc transport via diffusion (extracellular to periplasm), no gene assigned.
- Butyrate (n-C4:0) [extracellular space] ⇌ Butyrate (n-C4:0) [periplasm]. Butyrate transport via diffusion (extracellular to periplasm), encoded by WP_080146593.1.
- Calcium [extracellular space] ⇌ Calcium [periplasm]. Calcium (Ca+2) transport via diffusion (extracellular to periplasm) (EC 3.6.3.8), encoded by WP_080146593.1.
- Cadmium [extracellular space] ⇌ Cadmium [periplasm]. Cadmium (Cd+2) transport via diffusion (extracellular to periplasm), encoded by WP_080146593.1.
- Choline [extracellular space] ⇌ Choline [periplasm]. Choline transport via diffusion (extracellular to periplasm), no gene assigned.
- Chloride [extracellular space] ⇌ Chloride [periplasm]. Chloride (Cl-1) transport via diffusion (extracellular to periplasm), encoded by WP_080146593.1.
- CO2 [extracellular space] ⇌ CO2 [periplasm]. CO2 transport via diffusion (extracellular to periplasm), encoded by WP_080146593.1.
- Co2+ [extracellular space] ⇌ Co2+ [periplasm]. Cobalt (Co+2) transport via diffusion (extracellular to periplasm), encoded by WP_080146593.1.
- L-Carnitine [extracellular space] ⇌ L-Carnitine [periplasm]. L-carnitine transport via diffusion (extracellular to periplasm), no gene assigned.
- Cu2+ [extracellular space] ⇌ Cu2+ [periplasm]. Copper (Cu+2) transport via diffusion (extracellular to periplasm), encoded by WP_080146593.1.
- Cytidine [extracellular space] ⇌ Cytidine [periplasm]. Cytidine transport via diffusion (extracellular to periplasm), no gene assigned.
- D-Alanine [extracellular space] ⇌ D-Alanine [periplasm]. D-Alanine transport via diffusion (extracellular to periplasm), no gene assigned.
- D Arabinose [extracellular space] ⇌ D Arabinose [periplasm]. D-arabinose transport via diffusion (extracellular to periplasm), encoded by WP_080146786.1.
- Ethanol [extracellular space] ⇌ Ethanol [periplasm]. Ethanol transport via diffusion (extracellular to periplasm), encoded by WP_080146593.1.
- Fe2+ [extracellular space] ⇌ Fe2+ [periplasm]. Iron (II) transport via diffusion (extracellular to periplasm), encoded by WP_080146593.1.
- Fe3+ [extracellular space] ⇌ Fe3+ [periplasm]. Iron (III) transport via diffusion (extracellular to periplasm), encoded by WP_080146593.1.
- Formate [extracellular space] ⇌ Formate [periplasm]. Formate transport via diffusion (extracellular to periplasm), encoded by WP_080146593.1.
- D-Galactose [extracellular space] ⇌ D-Galactose [periplasm]. D-galactose transport via diffusion (extracellular to periplasm), no gene assigned.
- D-Glucose [extracellular space] ⇌ D-Glucose [periplasm]. Glucose transport via diffusion (extracellular to periplasm), no gene assigned.
- D-Glucuronate [extracellular space] ⇌ D-Glucuronate [periplasm]. D-glucuronat transport via diffusion (extracellular to periplasm), encoded by WP_080146593.1.
- Glycerol [extracellular space] ⇌ Glycerol [periplasm]. Glycerol transport via diffusion (extracellular to periplasm), encoded by WP_080146593.1.
- Guanosine [extracellular space] ⇌ Guanosine [periplasm]. Guanosine transport via diffusion (extracellular to periplasm), no gene assigned.
- H2O [extracellular space] ⇌ H2O [periplasm]. H2O transport via diffusion (extracellular to periplasm), encoded by WP_080146593.1 or WP_080147157.1 (can also be spontaneous).
- Hydrogen sulfide [extracellular space] ⇌ Hydrogen sulfide [periplasm]. H2s transport via diffusion (extracellular to periplasm), no gene assigned.
- H2 [extracellular space] ⇌ H2 [periplasm]. Hydrogen transport via diffusion (extracellular to periplasm), encoded by WP_080146593.1.
- H+ [extracellular space] ⇌ H+ [periplasm]. Proton transport via diffusion (extracellular to periplasm), encoded by WP_080146593.1.
- Hypoxanthine [extracellular space] ⇌ Hypoxanthine [periplasm]. Hypoxanthine transport via diffusion (extracellular to periplasm), encoded by WP_080146593.1.
- L-Isoleucine [extracellular space] ⇌ L-Isoleucine [periplasm]. L-isoleucine transport via diffusion (extracellular to periplasm), encoded by WP_080146593.1.
- Lactose [extracellular space] ⇌ Lactose [periplasm]. Lactose transport via diffusion (extracellular to periplasm), no gene assigned.
- L-Leucine [extracellular space] ⇌ L-Leucine [periplasm]. L-leucine transport via diffusion (extracellular to periplasm), encoded by WP_080146593.1.
- Lipoate [extracellular space] ⇌ Lipoate [periplasm]. Lipoate transport via diffusion (extracellular to periplasm), no gene assigned.
- Melibiose [extracellular space] ⇌ Melibiose [periplasm]. Melibiose transport via diffusion (extracellular to periplasm), no gene assigned.
- Methanol [extracellular space] ⇌ Methanol [periplasm]. Methanol transport via diffusion (extracellular to periplasm), encoded by WP_080146593.1.
- Magnesium [extracellular space] ⇌ Magnesium [periplasm]. Magnesium (Mg+2) transport via diffusion (extracellular to periplasm), encoded by WP_080146593.1.
- Mn2+ [extracellular space] ⇌ Mn2+ [periplasm]. Manganese (Mn+2) transport via diffusion (extracellular to periplasm), encoded by WP_080146593.1.
- Sodium [extracellular space] ⇌ Sodium [periplasm]. Sodium transport via diffusion (extracellular to periplasm), encoded by WP_080146593.1.
- Ammonium [extracellular space] ⇌ Ammonium [periplasm]. Ammonia transport via diffusion (extracellular to periplasm), encoded by WP_080146593.1 (can also be spontaneous).
- Nickel [extracellular space] ⇌ Nickel [periplasm]. Nickel transport via diffusion (extracellular to periplasm), encoded by WP_080146593.1.
- Nitrite [extracellular space] ⇌ Nitrite [periplasm]. Nitrite transport via diffusion (extracellular to periplasm), encoded by WP_080146593.1.
- Nitrate [extracellular space] ⇌ Nitrate [periplasm]. Nitrate transport via diffusion (extracellular to periplasm), encoded by WP_080146593.1.
- Phosphate [extracellular space] ⇌ Phosphate [periplasm]. Phosphate transport via diffusion (extracellular to periplasm), encoded by WP_080146593.1.
- Putrescine [extracellular space] ⇌ Putrescine [periplasm]. Putrescine transport via diffusion (extracellular to periplasm), no gene assigned.
- Pyruvate [extracellular space] ⇌ Pyruvate [periplasm]. Pyruvate transport via diffusion (extracellular to periplasm), encoded by WP_080146593.1.
- Raffinose [extracellular space] ⇌ Raffinose [periplasm]. Raffinose transport transport via diffusion extracellular to periplasm, encoded by WP_080146786.1.
- D-Ribose [extracellular space] ⇌ D-Ribose [periplasm]. Ribose transport via diffusion (extracellular to periplasm), no gene assigned.
- Sulfite [extracellular space] ⇌ Sulfite [periplasm]. Sulfite transport via diffusion (extracellular to periplasm), encoded by WP_080146593.1.
- Sulfate [extracellular space] ⇌ Sulfate [periplasm]. Sulfate transport via diffusion (extracellular to periplasm), encoded by WP_080146593.1.
- Sucrose [extracellular space] ⇌ Sucrose [periplasm]. Sucrose transport transport via diffusion (extracellular to periplasm), no gene assigned.
- Thiosulfate [extracellular space] ⇌ Thiosulfate [periplasm]. Thiosulfate transport via diffusion (extracellular to periplasm), encoded by WP_080146593.1.
- L-Valine [extracellular space] ⇌ L-Valine [periplasm]. L-valine transport via diffusion (extracellular to periplasm), encoded by WP_080146593.1.
- Zinc [extracellular space] ⇌ Zinc [periplasm]. Zinc (Zn+2) transport via diffusion (extracellular to periplasm), encoded by WP_080146593.1.

Genes: WP_080146593.1, WP_080146786.1, WP_080147157.1